IMP biosynthesis via salvage pathway in Devosia aurantiaca

Class: Purine metabolism. Proteins placed by automatic annotation (unreviewed entries).

Sub-pathway: IMP from hypoxanthine
Step 1 of 1: hypoxanthine phosphoribosyltransferase (EC 2.4.2.8). Genes: hpt (G5575_18710, A0A6M1SWK2)
  IMP + diphosphate = hypoxanthine + 5-phospho-alpha-D-ribose 1-diphosphate [RHEA:17973]
  GMP + diphosphate = guanine + 5-phospho-alpha-D-ribose 1-diphosphate [RHEA:25424]
